Coenzyme A biosynthesis in Agromyces intestinalis

Class: Cofactor biosynthesis. Proteins placed by automatic annotation (unreviewed entries).

Sub-pathway: CoA from (R)-pantothenate
Step 1 of 5: pantothenate kinase (EC 2.7.1.33). Genes: coaA (FLP10_12720, A0A5C1YJ45)
  (R)-pantothenate + ATP = (R)-4'-phosphopantothenate + ADP + H(+) [RHEA:16373]
Step 3 of 5: phosphopantothenoylcysteine decarboxylase (EC 4.1.1.36); phosphopantothenate--cysteine ligase (CTP) (EC 6.3.2.5). Genes: coaBC (FLP10_16775, A0A5C1YI51)
  N-[(R)-4-phosphopantothenoyl]-L-cysteine + H(+) = (R)-4'-phosphopantetheine + CO2 [RHEA:16793]
  (R)-4'-phosphopantothenate + L-cysteine + CTP = N-[(R)-4-phosphopantothenoyl]-L-cysteine + CMP + diphosphate + H(+) [RHEA:19397]
Step 4 of 5: pantetheine-phosphate adenylyltransferase (EC 2.7.7.3). Genes: coaD (FLP10_15710, A0A5C1YKW3)
  (R)-4'-phosphopantetheine + ATP + H(+) = 3'-dephospho-CoA + diphosphate [RHEA:19801]
Step 5 of 5: dephospho-CoA kinase (EC 2.7.1.24). Genes: coaE (FLP10_16905, A0A5C1YK12)
  3'-dephospho-CoA + ATP = ADP + CoA + H(+) [RHEA:18245]
